Exchange and demand reactions in Mesorhizobium amorphae CCNWGS0123
Subsystem of KBase model GCF_001686985.1, a genome-scale metabolic model of Mesorhizobium amorphae CCNWGS0123. It holds 109 reactions.

Boundary reactions, extracellular space, leaves the system: Gly-Gln; ARSENOBETAINE; Amylotriose; BET; Gly-Cys; L-Aspartate; Cytosine; D-Mannitol; Ubiquinone-8; L-methionine R-oxide; Sulfoacetate; hexanesulfonate; Gly-Met; Taurine; Spermidine; Maltohexaose; L-Cysteate; gly-asp-L; N-Acetyl-D-glucosamine; Fumarate; Gly-Phe; Ornithine; Thyminose; Glycerol-3-phosphate; Isethionate; Thiamin; D-Methionine; Phenylpropanoate; Sorbitol; Hg2+; Sucrose; Maltose; Nitrite; MOPS; Ala-His; Uracil; Ursin; Cys-Gly; H2S2O3; L-Malate; L-Glutamine; Ala-Gln; L-Valine; Cd2+; BIOT; L-alanylglycine; Ala-Leu; L-Methionine S-oxide; L-Glutamate; GLUM; L-Histidine; L-Arabinose; Pb; L-Methionine; Allantoin; Arsenate; CO2; Succinate; L-Arginine; Gly-Tyr; ala-L-asp-L; Gly-Leu; methanesulfonate; ala-L-glu-L; L-Lysine; Nitrate; Ferrichrome; gly-glu-L; met-L-ala-L; Xylose; L-Leucine; Ubiquinol-8; 4-Hydroxy-benzylalcohol; D-Ribose; Arsenite; gly-pro-L; PPi; Putrescine; TRHL; L-Proline; ethanesulfonate; Salicin; L-Isoleucine; Dulcose; D-Mannose; butanesulfonate; ala-L-Thr-L; gly-asn-L; D-Fructose.

Boundary reactions, extracellular space, both ways: Ca2+; O2; H+; Sulfate; Mn2+; Cl-; fe3; K+; Co2+; Phosphate; Cu2+; Zn2+; Mg; D-Glucose; NH3; Na+; H2O.

Boundary reactions, cytosol, leaves the system: Biomass; glycogen(n-1); S-Adenosyl-4-methylthio-2-oxobutanoate.